MapMan bin: Cell wall organisation > Casparian strip formation > regulatory protein (ESB1)
Species: Medicago truncatula
Database: MapMan bin assignment (PLAZA 5.0)
Identifier: 21.10.2
Parent bin: Cell wall organisation > Casparian strip formation

Genes assigned to this bin (2):
- Medtr4g062520
- Medtr4g062470
